Regulon: LOC103835898 targets
Species: Brassica rapa
Database: PlantRegMap

Genes with the motif in their promoter (1443):
LOC103827571 LOC103827586 LOC103827602 LOC103827647 LOC103827653 LOC103827709 LOC103827724 LOC103827803 LOC103827845 LOC103827866 LOC103827868 LOC103827942 LOC103827947 LOC103827948 LOC103828001 LOC103828012 LOC103828050 LOC103828071 LOC103828091 LOC103828115 LOC103828153 LOC103828169 LOC103828172 LOC103828175 LOC103828183
LOC103828208 LOC103828234 LOC103828296 LOC103828365 LOC103828445 LOC103828467 LOC103828526 LOC103828534 LOC103828545 LOC103828594 LOC103828628 LOC103828642 LOC103828655 LOC103828704 LOC103828727 LOC103828729 LOC103828730 LOC103828747 LOC103828802 LOC103828813 LOC103828845 LOC103828902 LOC103828972 LOC103829027 LOC103829045
LOC103829072 LOC103829124 LOC103829196 LOC103829235 LOC103829240 LOC103829304 LOC103829314 LOC103829322 LOC103829330 LOC103829426 LOC103829436 LOC103829446 LOC103829457 LOC103829502 LOC103829531 LOC103829671 LOC103829701 LOC103829749 LOC103829824 LOC103829855 LOC103829983 LOC103830033 LOC103830071 LOC103830084 LOC103830234
LOC103830256 LOC103830282 LOC103830333 LOC103830390 LOC103830414 LOC103830464 LOC103830476 LOC103830478 LOC103830526 LOC103830547 LOC103830582 LOC103830641 LOC103830694 LOC103830699 LOC103830713 LOC103830740 LOC103830744 LOC103830909 LOC103830940 LOC103830949 LOC103830955 LOC103831048 LOC103831080 LOC103831130 LOC103831159
LOC103831249 LOC103831275 LOC103831373 LOC103831374 LOC103831375 LOC103831390 LOC103831513 LOC103831547 LOC103831620 LOC103831657 LOC103831666 LOC103831684 LOC103831715 LOC103831716 LOC103831725 LOC103831788 LOC103831806 LOC103831877 LOC103831976 LOC103832073 LOC103832083 LOC103832086 LOC103832110 LOC103832114 LOC103832118
LOC103832155 LOC103832156 LOC103832258 LOC103832262 LOC103832310 LOC103832348 LOC103832439 LOC103832495 LOC103832579 LOC103832638 LOC103832648 LOC103832713 LOC103832719 LOC103832899 LOC103832907 LOC103832923 LOC103832939 LOC103832977 LOC103833017 LOC103833087 LOC103833111 LOC103833144 LOC103833148 LOC103833168 LOC103833169
LOC103833176 LOC103833248 LOC103833292 LOC103833297 LOC103833342 LOC103833343 LOC103833435 LOC103833523 LOC103833554 LOC103833582 LOC103833611 LOC103833615 LOC103833619 LOC103833620 LOC103833621 LOC103833681 LOC103833690 LOC103833789 LOC103833850 LOC103833854 LOC103833858 LOC103833886 LOC103833899 LOC103833912 LOC103833918
LOC103833971 LOC103833982 LOC103833988 LOC103833990 LOC103834043 LOC103834062 LOC103834184 LOC103834254 LOC103834294 LOC103834321 LOC103834328 LOC103834367 LOC103834493 LOC103834505 LOC103834511 LOC103834616 LOC103834668 LOC103834679 LOC103834696 LOC103834697 LOC103834701 LOC103834711 LOC103834751 LOC103834760 LOC103834763
LOC103834779 LOC103834789 LOC103834835 LOC103834867 LOC103834946 LOC103835053 LOC103835082 LOC103835084 LOC103835119 LOC103835131 LOC103835143 LOC103835239 LOC103835266 LOC103835304 LOC103835333 LOC103835375 LOC103835391 LOC103835412 LOC103835427 LOC103835431 LOC103835432 LOC103835440 LOC103835444 LOC103835478 LOC103835492
LOC103835574 LOC103835583 LOC103835685 LOC103835703 LOC103835768 LOC103835796 LOC103835812 LOC103835817 LOC103835866 LOC103835916 LOC103835926 LOC103835930 LOC103835968 LOC103836036 LOC103836037 LOC103836039 LOC103836049 LOC103836087 LOC103836100 LOC103836104 LOC103836107 LOC103836112 LOC103836156 LOC103836173 LOC103836235
LOC103836243 LOC103836257 LOC103836269 LOC103836288 LOC103836297 LOC103836310 LOC103836314 LOC103836333 LOC103836352 LOC103836443 LOC103836474 LOC103836479 LOC103836562 LOC103836597 LOC103836622 LOC103836626 LOC103836658 LOC103836670 LOC103836673 LOC103836748 LOC103836772 LOC103836875 LOC103836879 LOC103836995 LOC103837068
LOC103837205 LOC103837225 LOC103837233 LOC103837241 LOC103837242 LOC103837264 LOC103837265 LOC103837266 LOC103837279 LOC103837305 LOC103837331 LOC103837350 LOC103837445 LOC103837484 LOC103837488 LOC103837501 LOC103837512 LOC103837553 LOC103837577 LOC103837597 LOC103837623 LOC103837660 LOC103837671 LOC103837672 LOC103837784
LOC103837799 LOC103837814 LOC103837842 LOC103837872 LOC103837884 LOC103837885 LOC103837924 LOC103837940 LOC103837959 LOC103838051 LOC103838059 LOC103838074 LOC103838076 LOC103838077 LOC103838142 LOC103838154 LOC103838170 LOC103838224 LOC103838226 LOC103838228 LOC103838237 LOC103838285 LOC103838286 LOC103838342 LOC103838360
LOC103838381 LOC103838382 LOC103838392 LOC103838425 LOC103838490 LOC103838498 LOC103838522 LOC103838553 LOC103838594 LOC103838614 LOC103838672 LOC103838675 LOC103838689 LOC103838692 LOC103838818 LOC103839059 LOC103839062 LOC103839071 LOC103839108 LOC103839117 LOC103839140 LOC103839154 LOC103839162 LOC103839163 LOC103839166
LOC103839175 LOC103839193 LOC103839199 LOC103839236 LOC103839279 LOC103839284 LOC103839301 LOC103839314 LOC103839348 LOC103839394 LOC103839466 LOC103839522 LOC103839524 LOC103839576 LOC103839665 LOC103839694 LOC103839713 LOC103839714 LOC103839735 LOC103839882 LOC103839909 LOC103839973 LOC103839991 LOC103840014 LOC103840022
LOC103840059 LOC103840060 LOC103840079 LOC103840086 LOC103840103 LOC103840121 LOC103840193 LOC103840231 LOC103840260 LOC103840435 LOC103840447 LOC103840457 LOC103840484 LOC103840554 LOC103840641 LOC103840647 LOC103840660 LOC103840673 LOC103840681 LOC103840729 LOC103840758 LOC103840773 LOC103840812 LOC103840861 LOC103840867
LOC103840878 LOC103840903 LOC103840932 LOC103840935 LOC103840983 LOC103840984 LOC103841051 LOC103841142 LOC103841145 LOC103841195 LOC103841218 LOC103841225 LOC103841251 LOC103841358 LOC103841363 LOC103841407 LOC103841413 LOC103841428 LOC103841448 LOC103841502 LOC103841515 LOC103841698 LOC103841708 LOC103841753 LOC103841801
LOC103841828 LOC103841881 LOC103841916 LOC103841952 LOC103842042 LOC103842044 LOC103842050 LOC103842079 LOC103842120 LOC103842159 LOC103842186 LOC103842239 LOC103842308 LOC103842355 LOC103842356 LOC103842364 LOC103842452 LOC103842567 LOC103842576 LOC103842674 LOC103842705 LOC103842741 LOC103842871 LOC103842879 LOC103842880
LOC103842889 LOC103842950 LOC103842968 LOC103843014 LOC103843050 LOC103843095 LOC103843139 LOC103843155 LOC103843164 LOC103843168 LOC103843177 LOC103843220 LOC103843278 LOC103843386 LOC103843403 LOC103843409 LOC103843412 LOC103843426 LOC103843433 LOC103843494 LOC103843543 LOC103843550 LOC103843620 LOC103843655 LOC103843656
LOC103843686 LOC103843786 LOC103843812 LOC103843827 LOC103843837 LOC103843847 LOC103843860 LOC103843914 LOC103843953 LOC103844068 LOC103844192 LOC103844193 LOC103844194 LOC103844215 LOC103844265 LOC103844308 LOC103844333 LOC103844348 LOC103844362 LOC103844393 LOC103844396 LOC103844460 LOC103844498 LOC103844523 LOC103844597
LOC103844600 LOC103844604 LOC103844612 LOC103844620 LOC103844666 LOC103844680 LOC103844681 LOC103844796 LOC103844832 LOC103844841 LOC103844867 LOC103844897 LOC103844908 LOC103844911 LOC103844934 LOC103845063 LOC103845108 LOC103845155 LOC103845193 LOC103845239 LOC103845262 LOC103845294 LOC103845334 LOC103845400 LOC103845405
LOC103845439 LOC103845471 LOC103845493 LOC103845495 LOC103845565 LOC103845584 LOC103845586 LOC103845601 LOC103845651 LOC103845655 LOC103845668 LOC103845671 LOC103845738 LOC103845785 LOC103845799 LOC103845972 LOC103845980 LOC103845981 LOC103846010 LOC103846031 LOC103846122 LOC103846130 LOC103846146 LOC103846232 LOC103846233
LOC103846281 LOC103846285 LOC103846289 LOC103846301 LOC103846342 LOC103846343 LOC103846375 LOC103846377 LOC103846380 LOC103846386 LOC103846389 LOC103846404 LOC103846426 LOC103846427 LOC103846434 LOC103846486 LOC103846490 LOC103846527 LOC103846560 LOC103846567 LOC103846575 LOC103846583 LOC103846614 LOC103846630 LOC103846651
LOC103846710 LOC103846781 LOC103846791 LOC103846811 LOC103846880 LOC103846895 LOC103846941 LOC103846955 LOC103846978 LOC103846991 LOC103846992 LOC103847008 LOC103847019 LOC103847036 LOC103847038 LOC103847055 LOC103847056 LOC103847061 LOC103847069 LOC103847083 LOC103847097 LOC103847107 LOC103847188 LOC103847219 LOC103847304
LOC103847396 LOC103847407 LOC103847413 LOC103847414 LOC103847432 LOC103847499 LOC103847507 LOC103847533 LOC103847586 LOC103847590 LOC103847649 LOC103847711 LOC103847770 LOC103847792 LOC103847839 LOC103847843 LOC103847931 LOC103847966 LOC103848000 LOC103848004 LOC103848024 LOC103848038 LOC103848083 LOC103848096 LOC103848170
LOC103848200 LOC103848237 LOC103848251 LOC103848257 LOC103848269 LOC103848336 LOC103848419 LOC103848430 LOC103848498 LOC103848523 LOC103848675 LOC103848722 LOC103848764 LOC103848794 LOC103848816 LOC103848908 LOC103848970 LOC103848985 LOC103848989 LOC103848991 LOC103848993 LOC103849025 LOC103849048 LOC103849052 LOC103849090
LOC103849125 LOC103849143 LOC103849147 LOC103849162 LOC103849171 LOC103849192 LOC103849264 LOC103849462 LOC103849474 LOC103849497 LOC103849565 LOC103849577 LOC103849580 LOC103849598 LOC103849660 LOC103849700 LOC103849715 LOC103849788 LOC103849798 LOC103849983 LOC103849984 LOC103850026 LOC103850057 LOC103850100 LOC103850153
LOC103850170 LOC103850202 LOC103850217 LOC103850219 LOC103850302 LOC103850324 LOC103850335 LOC103850347 LOC103850372 LOC103850373 LOC103850404 LOC103850418 LOC103850433 LOC103850478 LOC103850483 LOC103850518 LOC103850540 LOC103850550 LOC103850603 LOC103850605 LOC103850621 LOC103850628 LOC103850652 LOC103850748 LOC103850792
LOC103850813 LOC103850837 LOC103850868 LOC103850875 LOC103850891 LOC103850896 LOC103850914 LOC103850952 LOC103850961 LOC103850965 LOC103850973 LOC103850995 LOC103851010 LOC103851078 LOC103851079 LOC103851084 LOC103851089 LOC103851112 LOC103851114 LOC103851128 LOC103851133 LOC103851137 LOC103851191 LOC103851212 LOC103851226
LOC103851232 LOC103851249 LOC103851329 LOC103851375 LOC103851379 LOC103851454 LOC103851534 LOC103851644 LOC103851724 LOC103851730 LOC103851746 LOC103851772 LOC103851798 LOC103851836 LOC103851861 LOC103851877 LOC103851879 LOC103851889 LOC103851891 LOC103851932 LOC103851959 LOC103851960 LOC103852041 LOC103852052 LOC103852235
LOC103852239 LOC103852240 LOC103852254 LOC103852268 LOC103852304 LOC103852318 LOC103852370 LOC103852391 LOC103852454 LOC103852564 LOC103852592 LOC103852638 LOC103852665 LOC103852684 LOC103852716 LOC103852726 LOC103852760 LOC103852789 LOC103852929 LOC103852937 LOC103852946 LOC103852981 LOC103853010 LOC103853043 LOC103853090
LOC103853229 LOC103853240 LOC103853264 LOC103853270 LOC103853371 LOC103853373 LOC103853466 LOC103853487 LOC103853496 LOC103853514 LOC103853546 LOC103853636 LOC103853669 LOC103853707 LOC103853722 LOC103853727 LOC103853735 LOC103853744 LOC103853800 LOC103853819 LOC103853828 LOC103853861 LOC103853951 LOC103853973 LOC103853990
LOC103853991 LOC103854055 LOC103854146 LOC103854166 LOC103854171 LOC103854222 LOC103854251 LOC103854257 LOC103854327 LOC103854331 LOC103854371 LOC103854479 LOC103854492 LOC103854550 LOC103854551 LOC103854553 LOC103854565 LOC103854603 LOC103854608 LOC103854637 LOC103854736 LOC103854771 LOC103854785 LOC103854788 LOC103854852
LOC103854904 LOC103854935 LOC103854936 LOC103855008 LOC103855017 LOC103855135 LOC103855136 LOC103855203 LOC103855317 LOC103855347 LOC103855357 LOC103855371 LOC103855402 LOC103855444 LOC103855445 LOC103855471 LOC103855496 LOC103855512 LOC103855656 LOC103855664 LOC103855705 LOC103855710 LOC103855718 LOC103855764 LOC103855777
LOC103855810 LOC103855911 LOC103855918 LOC103855920 LOC103856010 LOC103856040 LOC103856078 LOC103856079 LOC103856120 LOC103856161 LOC103856206 LOC103856229 LOC103856394 LOC103856452 LOC103856523 LOC103856529 LOC103856550 LOC103856562 LOC103856572 LOC103856598 LOC103856643 LOC103856651 LOC103856698 LOC103856770 LOC103856830
LOC103856834 LOC103856867 LOC103856947 LOC103856951 LOC103856956 LOC103857054 LOC103857056 LOC103857073 LOC103857091 LOC103857109 LOC103857149 LOC103857216 LOC103857268 LOC103857269 LOC103857336 LOC103857342 LOC103857365 LOC103857371 LOC103857398 LOC103857420 LOC103857439 LOC103857464 LOC103857582 LOC103857591 LOC103857605
LOC103857642 LOC103857677 LOC103857784 LOC103857824 LOC103857826 LOC103857864 LOC103857869 LOC103857898 LOC103857911 LOC103857934 LOC103857997 LOC103858069 LOC103858107 LOC103858119 LOC103858159 LOC103858170 LOC103858180 LOC103858195 LOC103858255 LOC103858260 LOC103858348 LOC103858402 LOC103858445 LOC103858499 LOC103858523
LOC103858548 LOC103858579 LOC103858584 LOC103858588 LOC103858617 LOC103858685 LOC103858749 LOC103858750 LOC103858790 LOC103858801 LOC103858888 LOC103858894 LOC103858915 LOC103858956 LOC103858995 LOC103858996 LOC103859011 LOC103859154 LOC103859157 LOC103859166 LOC103859167 LOC103859270 LOC103859283 LOC103859431 LOC103859470
LOC103859482 LOC103859493 LOC103859495 LOC103859526 LOC103859683 LOC103859684 LOC103859746 LOC103859783 LOC103859790 LOC103859833 LOC103859846 LOC103859855 LOC103859863 LOC103859897 LOC103859906 LOC103859955 LOC103859956 LOC103859962 LOC103859971 LOC103860005 LOC103860021 LOC103860089 LOC103860149 LOC103860214 LOC103860248
LOC103860298 LOC103860313 LOC103860342 LOC103860350 LOC103860371 LOC103860467 LOC103860472 LOC103860484 LOC103860515 LOC103860517 LOC103860548 LOC103860626 LOC103860629 LOC103860664 LOC103860665 LOC103860730 LOC103860888 LOC103860948 LOC103860979 LOC103861040 LOC103861044 LOC103861046 LOC103861056 LOC103861113 LOC103861234
LOC103861480 LOC103861570 LOC103861583 LOC103861632 LOC103861672 LOC103861700 LOC103861757 LOC103861774 LOC103861775 LOC103861803 LOC103861901 LOC103861903 LOC103861942 LOC103861947 LOC103861948 LOC103861962 LOC103861978 LOC103862068 LOC103862174 LOC103862179 LOC103862183 LOC103862199 LOC103862224 LOC103862239 LOC103862269
LOC103862278 LOC103862384 LOC103862402 LOC103862436 LOC103862447 LOC103862455 LOC103862473 LOC103862506 LOC103862548 LOC103862589 LOC103862602 LOC103862671 LOC103862694 LOC103862701 LOC103862751 LOC103862817 LOC103862830 LOC103862931 LOC103862952 LOC103863063 LOC103863158 LOC103863199 LOC103863224 LOC103863257 LOC103863295
LOC103863298 LOC103863323 LOC103863359 LOC103863381 LOC103863386 LOC103863433 LOC103863435 LOC103863490 LOC103863554 LOC103863581 LOC103863583 LOC103863617 LOC103863639 LOC103863729 LOC103863785 LOC103863859 LOC103863878 LOC103863889 LOC103863913 LOC103863946 LOC103863982 LOC103863987 LOC103864035 LOC103864054 LOC103864077
LOC103864087 LOC103864095 LOC103864096 LOC103864103 LOC103864213 LOC103864273 LOC103864285 LOC103864286 LOC103864292 LOC103864307 LOC103864342 LOC103864353 LOC103864360 LOC103864392 LOC103864404 LOC103864416 LOC103864455 LOC103864466 LOC103864476 LOC103864519 LOC103864575 LOC103864696 LOC103864716 LOC103864724 LOC103864737
LOC103864743 LOC103864756 LOC103864778 LOC103864784 LOC103864806 LOC103864818 LOC103864914 LOC103865021 LOC103865043 LOC103865047 LOC103865163 LOC103865166 LOC103865218 LOC103865226 LOC103865279 LOC103865307 LOC103865308 LOC103865339 LOC103865373 LOC103865401 LOC103865408 LOC103865422 LOC103865425 LOC103865481 LOC103865482
LOC103865519 LOC103865552 LOC103865564 LOC103865574 LOC103865697 LOC103865700 LOC103865709 LOC103865718 LOC103865788 LOC103865801 LOC103865844 LOC103865853 LOC103865906 LOC103865908 LOC103865909 LOC103865942 LOC103865976 LOC103865997 LOC103866004 LOC103866017 LOC103866021 LOC103866048 LOC103866095 LOC103866104 LOC103866106
LOC103866131 LOC103866192 LOC103866199 LOC103866209 LOC103866223 LOC103866263 LOC103866270 LOC103866291 LOC103866335 LOC103866339 LOC103866351 LOC103866362 LOC103866382 LOC103866386 LOC103866404 LOC103866406 LOC103866445 LOC103866462 LOC103866471 LOC103866482 LOC103866499 LOC103866523 LOC103866527 LOC103866536 LOC103866537
LOC103866570 LOC103866615 LOC103866617 LOC103866629 LOC103866648 LOC103866670 LOC103866672 LOC103866715 LOC103866735 LOC103866742 LOC103866743 LOC103866772 LOC103866806 LOC103866820 LOC103866995 LOC103867009 LOC103867051 LOC103867160 LOC103867174 LOC103867229 LOC103867247 LOC103867248 LOC103867255 LOC103867281 LOC103867296
LOC103867363 LOC103867368 LOC103867462 LOC103867499 LOC103867544 LOC103867677 LOC103867714 LOC103867727 LOC103867740 LOC103867743 LOC103867902 LOC103867916 LOC103867954 LOC103868050 LOC103868076 LOC103868100 LOC103868182 LOC103868187 LOC103868205 LOC103868238 LOC103868278 LOC103868279 LOC103868317 LOC103868331 LOC103868377
LOC103868516 LOC103868556 LOC103868575 LOC103868619 LOC103868650 LOC103868667 LOC103868792 LOC103868889 LOC103869026 LOC103869052 LOC103869062 LOC103869065 LOC103869155 LOC103869219 LOC103869251 LOC103869252 LOC103869329 LOC103869407 LOC103869423 LOC103869447 LOC103869479 LOC103869503 LOC103869507 LOC103869508 LOC103869526
LOC103869572 LOC103869583 LOC103869586 LOC103869633 LOC103869646 LOC103869650 LOC103869669 LOC103869672 LOC103869674 LOC103869709 LOC103869736 LOC103869742 LOC103869745 LOC103869809 LOC103869830 LOC103869976 LOC103870103 LOC103870197 LOC103870263 LOC103870277 LOC103870312 LOC103870317 LOC103870360 LOC103870368 LOC103870391
LOC103870593 LOC103870605 LOC103870615 LOC103870652 LOC103870660 LOC103870765 LOC103870774 LOC103870811 LOC103870859 LOC103870860 LOC103870880 LOC103870881 LOC103870996 LOC103871005 LOC103871109 LOC103871180 LOC103871190 LOC103871191 LOC103871199 LOC103871220 LOC103871286 LOC103871308 LOC103871320 LOC103871335 LOC103871349
LOC103871378 LOC103871406 LOC103871447 LOC103871533 LOC103871570 LOC103871580 LOC103871597 LOC103871626 LOC103871627 LOC103871647 LOC103871703 LOC103871777 LOC103871796 LOC103871822 LOC103871889 LOC103871904 LOC103871932 LOC103871951 LOC103872001 LOC103872029 LOC103872038 LOC103872054 LOC103872139 LOC103872153 LOC103872154
LOC103872224 LOC103872236 LOC103872279 LOC103872316 LOC103872340 LOC103872357 LOC103872507 LOC103872526 LOC103872564 LOC103872580 LOC103872786 LOC103872825 LOC103872867 LOC103872897 LOC103872913 LOC103872917 LOC103872918 LOC103872920 LOC103872983 LOC103873006 LOC103873011 LOC103873018 LOC103873026 LOC103873044 LOC103873061
LOC103873109 LOC103873111 LOC103873112 LOC103873186 LOC103873189 LOC103873258 LOC103873283 LOC103873294 LOC103873295 LOC103873307 LOC103873361 LOC103873403 LOC103873424 LOC103873527 LOC103873552 LOC103873584 LOC103873648 LOC103873658 LOC103873695 LOC103873725 LOC103873768 LOC103873786 LOC103873917 LOC103873923 LOC103873963
LOC103874025 LOC103874090 LOC103874092 LOC103874098 LOC103874108 LOC103874136 LOC103874152 LOC103874172 LOC103874188 LOC103874195 LOC103874196 LOC103874222 LOC103874262 LOC103874417 LOC103874436 LOC103874444 LOC103874457 LOC103874472 LOC103874498 LOC103874550 LOC103874602 LOC103874635 LOC103874651 LOC103874700 LOC103874735
LOC103874802 LOC103874824 LOC103874846 LOC103874851 LOC103874853 LOC103874854 LOC103874867 LOC103874893 LOC103874908 LOC103874910 LOC103874951 LOC103874972 LOC103874999 LOC103875000 LOC103875030 LOC103875046 LOC103875052 LOC103875086 LOC103875095 LOC103875204 LOC103875253 LOC103875278 LOC103875317 LOC103875428 TRNAC-GCA
TRNAD-GUC TRNAE-UUC TRNAF-GAA TRNAG-CCC TRNAG-UCC TRNAI-GAU TRNAK-UUU TRNAL-AAG TRNAL-CAA TRNAL-UAG TRNAN-GUU TRNAP-AGG TRNAQ-CUG TRNAR-CCU TRNAR-UCU TRNAV-CAC TRNAW-CCA TRNAY-GUA
